Riboflavin biosynthesis in Vanilla planifolia

Class: Cofactor biosynthesis. Proteins placed by automatic annotation (unreviewed entries).

Sub-pathway: 5-amino-6-(D-ribitylamino)uracil from GTP
Step 1 of 4: GTP cyclohydrolase II (EC 3.5.4.25). Genes: HPP92_005986 (A0A835RUZ3), HPP92_004273 (A0A835VHZ2)
  GTP + 4 H2O = 2,5-diamino-6-hydroxy-4-(5-phosphoribosylamino)-pyrimidine + formate + 2 phosphate + 3 H(+) [RHEA:23704]

Sub-pathway: riboflavin from 2-hydroxy-3-oxobutyl phosphate and 5-amino-6-(D-ribitylamino)uracil
Step 1 of 2: 6,7-dimethyl-8-ribityllumazine synthase (EC 2.5.1.78). Genes: HPP92_005601 (A0A835VCC0)
  (2S)-2-hydroxy-3-oxobutyl phosphate + 5-amino-6-(D-ribitylamino)uracil = 6,7-dimethyl-8-(1-D-ribityl)lumazine + phosphate + 2 H2O + H(+) [RHEA:26152]

Not placed at a step:
Other members. Genes: HPP92_014015 (A0A835UVB1), HPP92_008120 (A0A835V6I9)
